A KEGG organism pathway
Organism: Roseinatronobacter bogoriensis subsp. barguzinensis (Prokaryotes > Bacteria > Alphaproteobacteria > Roseinatronobacter)
The steps and any description are KEGG's general ones. This genome's genes are matched to them by orthology.

## Reactions
  3-Cyano-L-alanine => gamma-Glutamyl-beta-cyanoalanine. 3-Cyano-L-alanine + L-Glutamate <=> gamma-Glutamyl-beta-cyanoalanine + H2O (R03970, EC 2.3.2.2). Catalysed by gamma-glutamyltranspeptidase / glutathione hydrolase: ggt (BG454_17510), BG454_05445.
  3-Aminopropiononitrile => gamma-Glutamyl-beta-aminopropiononitrile. 3-Aminopropiononitrile + L-Glutamate <=> gamma-Glutamyl-beta-aminopropiononitrile + H2O (R03971, EC 2.3.2.2). Catalysed by gamma-glutamyltranspeptidase / glutathione hydrolase: ggt, BG454_05445.
  Dhurrin => (S)-4-Hydroxymandelonitrile. Dhurrin + H2O <=> (S)-4-Hydroxymandelonitrile + beta-D-Glucose (R10035, EC 3.2.1.21). Catalysed by beta-glucosidase: BG454_17210.
  Glycine <=> L-Serine. 5,10-Methylenetetrahydrofolate + Glycine + H2O <=> Tetrahydrofolate + L-Serine (R00945, EC 2.1.2.1). Catalysed by glycine hydroxymethyltransferase: glyA (BG454_08555).
  Prunasin => Mandelonitrile. Prunasin + H2O <=> Mandelonitrile + D-Glucose (R02558, EC 3.2.1.21). Catalysed by beta-glucosidase: BG454_17210.
  Amygdalin => Prunasin. Prunasin + D-Glucose <=> Amygdalin + H2O (R02985, EC 3.2.1.21). Catalysed by beta-glucosidase: BG454_17210.
  Lotaustralin => (2R)-2-Hydroxy-2-methylbutanenitrile. Lotaustralin + H2O <=> (2R)-2-Hydroxy-2-methylbutanenitrile + beta-D-Glucose (R10039, EC 3.2.1.21). Catalysed by beta-glucosidase: BG454_17210.
  Linamarin => Acetone cyanohydrin. Linamarin + H2O <=> Acetone cyanohydrin + beta-D-Glucose (R10040, EC 3.2.1.21). Catalysed by beta-glucosidase: BG454_17210.

The pathway described above: Cyanoamino acid metabolism - Roseinatronobacter bogoriensis subsp. barguzinensis
KEGG pathway rbg00460
Class: Metabolism > Metabolism of other amino acids
